# Pantothenate and CoA biosynthesis - Corynebacterium liangguodongii
KEGG pathway clia00770
Organism: Corynebacterium liangguodongii (Prokaryotes > Bacteria > Actinomycetota > Corynebacterium)
Projected from a reference pathway through KEGG orthologs, so not all of it need apply to this organism.
Class: Metabolism > Metabolism of cofactors and vitamins

[Pantothenate biosynthesis, valine/L-aspartate => pantothenate (module M00119, complete in this genome)]
Step 1: L-Valine <=> 3-Methyl-2-oxobutanoic acid. L-Valine + 2-Oxoglutarate <=> 3-Methyl-2-oxobutanoic acid + L-Glutamate (R01214, EC 2.6.1.42). Catalysed by branched-chain amino acid aminotransferase: C3E79_07715.
Step 2: 3-Methyl-2-oxobutanoic acid => 2-Dehydropantoate. 5,10-Methylenetetrahydrofolate + 3-Methyl-2-oxobutanoic acid + H2O <=> Tetrahydrofolate + 2-Dehydropantoate (R01226, EC 2.1.2.11). Catalysed by 3-methyl-2-oxobutanoate hydroxymethyltransferase: panB (C3E79_03305).
Step 3: 2-Dehydropantoate <=> (R)-Pantoate. (R)-Pantoate + NADP+ <=> 2-Dehydropantoate + NADPH + H+ (R02472, EC 1.1.1.169). Catalysed by 2-dehydropantoate 2-reductase: C3E79_07800.
Step 4: New starting compound: L-Aspartate => beta-Alanine. L-Aspartate <=> beta-Alanine + CO2 (R00489, EC 4.1.1.11). Catalysed by aspartate 1-decarboxylase: C3E79_04815.
Step 5: (R)-Pantoate + beta-Alanine => Pantothenate. ATP + (R)-Pantoate + beta-Alanine <=> AMP + Diphosphate + Pantothenate (R02473, EC 6.3.2.1). Catalysed by pantoate--beta-alanine ligase: C3E79_03300, C3E79_09390.

[Coenzyme A biosynthesis, pantothenate => CoA (module M00120, complete in this genome)]
Step 1: Pantothenate => D-4'-Phosphopantothenate. ATP + Pantothenate <=> ADP + D-4'-Phosphopantothenate (R03018, EC 2.7.1.33). Catalysed by type I pantothenate kinase: C3E79_03895.
Step 2: D-4'-Phosphopantothenate => (R)-4'-Phosphopantothenoyl-L-cysteine. CTP + D-4'-Phosphopantothenate + L-Cysteine <=> CMP + Diphosphate + (R)-4'-Phosphopantothenoyl-L-cysteine (R04231, EC 6.3.2.5). Catalysed by phosphopantothenoylcysteine decarboxylase / phosphopantothenate---cysteine ligase: coaBC (C3E79_05920).
Step 3: (R)-4'-Phosphopantothenoyl-L-cysteine => Pantetheine 4'-phosphate. (R)-4'-Phosphopantothenoyl-L-cysteine <=> Pantetheine 4'-phosphate + CO2 (R03269, EC 4.1.1.36). Catalysed by phosphopantothenoylcysteine decarboxylase / phosphopantothenate---cysteine ligase: coaBC.
Step 4: Pantetheine 4'-phosphate <=> Dephospho-CoA. ATP + Pantetheine 4'-phosphate <=> Diphosphate + Dephospho-CoA (R03035, EC 2.7.7.3). Catalysed by pantetheine-phosphate adenylyltransferase: C3E79_04950.
Step 5: Dephospho-CoA => CoA. ATP + Dephospho-CoA <=> ADP + CoA (R00130, EC 2.7.1.24). Catalysed by dephospho-CoA kinase: C3E79_05095.

[Further reactions]
- CoA + Apo-[acyl-carrier protein] => Acyl-carrier protein + Adenosine 3',5'-bisphosphate. CoA + Apo-[acyl-carrier protein] <=> Adenosine 3',5'-bisphosphate + Acyl-carrier protein (R01625, EC 2.7.8.7). Catalysed by holo-[acyl-carrier protein] synthase: C3E79_02635.
- Pyruvate => (S)-2-Acetolactate. (S)-2-Acetolactate + CO2 <=> 2 Pyruvate (R00226, EC 2.2.1.6). Catalysed by acetolactate synthase I/II/III large subunit: C3E79_04735; acetolactate synthase I/III small subunit: C3E79_04740.
- (S)-2-Acetolactate => (R)-2,3-Dihydroxy-3-methylbutanoate. (R)-2,3-Dihydroxy-3-methylbutanoate + NADP+ <=> (S)-2-Acetolactate + NADPH + H+ (R04439, EC 1.1.1.86). Catalysed by ketol-acid reductoisomerase: C3E79_04745.
- (R)-2,3-Dihydroxy-3-methylbutanoate => 3-Methyl-2-oxobutanoic acid. (R)-2,3-Dihydroxy-3-methylbutanoate <=> 3-Methyl-2-oxobutanoic acid + H2O (R04441, EC 4.2.1.9). Catalysed by dihydroxy-acid dehydratase: C3E79_04720.
- Pantetheine => Pantetheine 4'-phosphate. ATP + Pantetheine <=> ADP + Pantetheine 4'-phosphate (R02971, EC 2.7.1.33). Catalysed by type I pantothenate kinase: C3E79_03895.
- N-((R)-Pantothenoyl)-L-cysteine => (R)-4'-Phosphopantothenoyl-L-cysteine. ATP + N-((R)-Pantothenoyl)-L-cysteine <=> ADP + (R)-4'-Phosphopantothenoyl-L-cysteine (R04391, EC 2.7.1.33). Catalysed by type I pantothenate kinase: C3E79_03895.

[Modules complete in this genome]
- Valine/isoleucine biosynthesis, pyruvate => valine / 2-oxobutanoate => isoleucine (M00019)
- Pantothenate biosynthesis, valine/L-aspartate => pantothenate (M00119)
- Coenzyme A biosynthesis, pantothenate => CoA (M00120)
